MapMan bin: Cell wall organisation > hemicellulose > heteromannan > modification and degradation
Species: Olea europaea
Database: MapMan bin assignment (PLAZA 5.0)
Identifier: 21.2.3.2
Parent bin: Cell wall organisation > hemicellulose > heteromannan
Child terms with annotated genes: Cell wall organisation > hemicellulose > heteromannan > modification and degradation > mannan O-acetyltransferase (MOAT) (3); Cell wall organisation > hemicellulose > heteromannan > modification and degradation > endo-beta-1,4-mannanase (12)

Cell wall organisation > hemicellulose > heteromannan > modification and degradation > mannan O-acetyltransferase (MOAT) (3):
Oeu038581.1 Oeu061090.1 Oeu017441.1

Cell wall organisation > hemicellulose > heteromannan > modification and degradation > endo-beta-1,4-mannanase (12):
Oeu063846.1, Oeu007127.2, Oeu030710.1, Oeu049078.1, Oeu063613.2, Oeu064865.3, Oeu014950.1, Oeu027434.1, Oeu035046.1, Oeu020999.1, Oeu052533.1, Oeu017965.1
